A KEGG organism pathway
Organism: Drosophila erecta (Eukaryotes > Animals > Insects > Diptera)
Genes are placed on KEGG's reference pathway by orthology. The organism may not use every step.

## Reactions
Thiamin monophosphate => Thiamine. Thiamin monophosphate + H2O <=> Thiamine + Orthophosphate (R02135, EC 3.1.3.1, 3.1.3.2). Catalysed by alkaline phosphatase: Alp1 (6543541), Alp12 (6549486), Alp10 (6544665), Alp9 (6544666), Alp6 (6543302), Alp11 (6550661), Alp7 (6548080), 6548081, 6548082, 6551870, Alp4 (6554920), Alp13 (6552156), Alp5 (6553482); low molecular weight phosphotyrosine protein phosphatase: 6553500, 6553499, Argp (6553501).
Thiamine => Thiamin diphosphate. ATP + Thiamine <=> AMP + Thiamin diphosphate (R00619, EC 2.7.6.2). Catalysed by thiamine pyrophosphokinase: 6553822.
Thiamin diphosphate => Thiamin monophosphate. Thiamin diphosphate + H2O <=> Thiamin monophosphate + Orthophosphate (R00615, EC 3.6.1.15). Catalysed by nucleoside-triphosphatase: 6546230.
Thiamin diphosphate => Thiamin triphosphate. Thiamin diphosphate + ADP <=> Thiamin triphosphate + AMP (R11319, EC 2.7.4.3). Catalysed by adenylate kinase: Ak1 (6544594), Ak2 (6548394).
[Enzyme]-cysteine + L-Cysteine => [Enzyme]-S-sulfanylcysteine. [Enzyme]-cysteine + L-Cysteine <=> [Enzyme]-S-sulfanylcysteine + L-Alanine (R07460, EC 2.8.1.7). Catalysed by cysteine desulfurase: 6541538.

Name of this pathway: Thiamine metabolism - Drosophila erecta
KEGG pathway der00730
Class: Metabolism > Metabolism of cofactors and vitamins
